Pathway: Protein export - Comamonas terrigena
KEGG pathway ctez03060
Organism: Comamonas terrigena (Prokaryotes > Bacteria > Betaproteobacteria > Comamonas)
Projected from a reference pathway through KEGG orthologs, so not all of it need apply to this organism.
Only part of this genome's gene assignments is listed here.
Class: Genetic Information Processing > Folding, sorting and degradation

Genes
* secA (CT3_07170): preprotein translocase subunit SecA [K03070; EC 7.4.2.8]
* secB (CT3_10030): preprotein translocase subunit SecB [K03071]
* secD (CT3_40630): preprotein translocase subunit SecD [K03072]
* secE (CT3_03190): preprotein translocase subunit SecE [K03073]
* secF (CT3_40620): preprotein translocase subunit SecF [K03074]
* CT3_10710: preprotein translocase subunit SecG [K03075]
* secY (CT3_38460): preprotein translocase subunit SecY [K03076]
* lepB (CT3_34110): signal peptidase I [K03100; EC 3.4.21.89]
* lspA (CT3_08550): signal peptidase II [K03101; EC 3.4.23.36]
* ffh (CT3_34910): signal recognition particle subunit SRP54 [K03106; EC 3.6.5.4]
* ftsY (CT3_09860): fused signal recognition particle receptor [K03110]
* tatE (CT3_07030): sec-independent protein translocase protein TatA [K03116]
* tatB (CT3_07040): sec-independent protein translocase protein TatB [K03117]
* tatC (CT3_07050): sec-independent protein translocase protein TatC [K03118]
* yajC (CT3_40640): preprotein translocase subunit YajC [K03210]
* yidC (CT3_41550): YidC/Oxa1 family membrane protein insertase [K03217]
